# Styrene degradation - Caldalkalibacillus thermarum
KEGG pathway cthu00643
Organism: Caldalkalibacillus thermarum (Prokaryotes > Bacteria > Bacilli > Caldalkalibacillus)
Genes are placed on KEGG's reference pathway by orthology. The organism may not use every step.
Only part of this genome's gene assignments is listed here.
Class: Metabolism > Xenobiotics biodegradation and metabolism

Reactions
  Acrylic acid => Propenoyl-CoA. Acetyl-CoA + Acrylic acid <=> Acetate + Propenoyl-CoA (R05509, EC 2.8.3.12). Catalysed by glutaconate CoA-transferase, subunit A: HUR95_02310; glutaconate CoA-transferase, subunit B: HUR95_02305.
  Acrylonitrile => Acrylamide. Acrylamide <=> Acrylonitrile + H2O (R05379, EC 4.2.1.84). Catalysed by nitrile hydratase subunit alpha: nthA (HUR95_12190); nitrile hydratase subunit beta: nthB (HUR95_12195).
  Acrylamide => Acrylic acid. Acrylic acid + Ammonia <=> Acrylamide + H2O (R05551, EC 3.5.1.4). Catalysed by amidase: HUR95_08010.
  Phenylacetonitrile => 2-Phenylacetamide. Phenylacetonitrile + H2O <=> 2-Phenylacetamide (R07854, EC 4.2.1.84). Catalysed by nitrile hydratase subunit alpha: nthA; nitrile hydratase subunit beta: nthB.
  2-Phenylacetamide => Phenylacetic acid. 2-Phenylacetamide + H2O <=> Phenylacetic acid + Ammonia (R02540, EC 3.5.1.4). Catalysed by amidase: HUR95_08010.
